Pathway: Homologous recombination - Candidatus Cardinium hertigii
KEGG pathway cher03440
Organism: Candidatus Cardinium hertigii (Prokaryotes > Bacteria > Bacteroidota > Cardinium)
The steps and any description are KEGG's general ones. This genome's genes are matched to them by orthology.
Class: Genetic Information Processing > Replication and repair

## Genes
recJ (DK880_00621): Single-stranded-DNA-specific exonuclease RecJ [K07462; EC 3.1.-.-]
ssb (DK880_00853): Single-stranded DNA-binding protein [K03111]
recA (DK880_00578): Protein RecA [K03553]
polA (DK880_00405): DNA polymerase I [K02335; EC 2.7.7.7]
ruvA (DK880_00085): Holliday junction ATP-dependent DNA helicase RuvA [K03550]
ruvB (DK880_00981): Holliday junction ATP-dependent DNA helicase RuvB [K03551; EC 5.6.2.4]
ruvC (DK880_00462): Crossover junction endodeoxyribonuclease RuvC [K01159; EC 3.1.21.10]
recG (DK880_00654): ATP-dependent DNA helicase RecG [K03655; EC 5.6.2.4]
dnaE (DK880_00791): DNA polymerase III subunit alpha [K02337; EC 2.7.7.7]
dnaN (DK880_00205): Beta sliding clamp [K02338; EC 2.7.7.7]
dnaX_2 (DK880_00271): DNA polymerase III subunit tau [K02343; EC 2.7.7.7]
dnaX_3 (DK880_00839): DNA polymerase III subunit tau [K02343; EC 2.7.7.7]
yqeN (DK880_00509): putative protein YqeN [K02340; EC 2.7.7.7]
dnaX_1 (DK880_00052): DNA polymerase III subunit tau [K02341; EC 2.7.7.7]
dnaQ (DK880_00891): DNA polymerase III subunit epsilon [K02342; EC 2.7.7.7]
priA (DK880_00892): Primosomal protein N' [K04066; EC 5.6.2.4]
